Transferases: acyltransferases (EC 2.3) in the metabolic network rhea_BACSU of Bacillus subtilis (strain 168)

- gamma-glutamyltransferase: L-cysteinylglycine + L-glutamate <=> glutathione + H2O [generic compartment 1]. Genes: ggt or hpxW. EC 2.3.2.2, 3.4.19.13
- phosphinothricin acetyltransferase: acetyl-CoA + L-phosphinothricin <=> CoA + H(+) + N-acetyl-L-phosphinothricin [generic compartment 1]. Genes: ywnH. EC 2.3.1.183
- homoserine O-acetyltransferase: acetyl-CoA + L-homoserine <=> CoA + O-acetyl-L-homoserine [generic compartment 1]. Genes: metAA. EC 2.3.1.31
- phosphate butyryltransferase: butanoyl-CoA + phosphate <=> CoA + butanoyl phosphate [generic compartment 1]. Genes: ptb. EC 2.3.1.19
- lysyltransferase: L-lysyl-tRNA(Lys) + a 1,2-diacyl-sn-glycero-3-phospho-(1'-sn-glycerol) <=> tRNA(Lys) + a 1,2-diacyl-sn-glycero-3-phospho-1'-(3'-O-L-lysyl)-sn-glycerol [generic compartment 1]. Genes: mprF. EC 2.3.2.3
- diamine N-acetyltransferase: an alkane-alpha,omega-diamine + acetyl-CoA <=> an N-acetylalkane-alpha,omega-diamine + CoA [generic compartment 1]. Genes: bltD or paiA. EC 2.3.1.57
- beta-ketoacyl-[acyl-carrier-protein] synthase III: 3-oxobutanoyl-[ACP] + CoA + CO2 <=> acetyl-CoA + carboxyacetyl-[acyl-carrier protein] [generic compartment 1]. Genes: fabHA or fabHB. EC 2.3.1.180
- dihydrolipoyllysine-residue succinyltransferase: rheaG:10581 + succinyl-CoA <=> rheaG:10582 + CoA [generic compartment 1]. Genes: odhB. EC 2.3.1.61
- dihydrolipoyllysine-residue acetyltransferase: N(6)-[(R)-dihydrolipoyl]-L-lysyl-[protein] + acetyl-CoA <=> N(6)-[(R)-S(8)-acetyldihydrolipoyl]-L-lysyl-[protein] + CoA [generic compartment 1]. Genes: acoC or pdhC. EC 2.3.1.12
- lipoyl(octanoyl) transferase: octanoyl-[ACP] + L-lysyl-[protein] <=> holo-[ACP] + N(6)-octanoyl-L-lysyl-[protein] [generic compartment 1]. Genes: lipM. EC 2.3.1.181
- dihydrolipoyllysine-residue (2-methylpropanoyl)transferase: N(6)-[(R)-dihydrolipoyl]-L-lysyl-[protein] + 2-methylpropanoyl-CoA <=> N(6)-[(R)-S(8)-2-methylpropanoyldihydrolipoyl]-L-lysyl-[protein] + CoA [generic compartment 1]. Genes: bkdB. EC 2.3.1.168
- cysteine-S-conjugate N-acetyltransferase: acetyl-CoA + an S-substituted L-cysteine <=> CoA + an N-acetyl-L-cysteine-S-conjugate [generic compartment 1]. Genes: snaA. EC 2.3.1.80
- octanoyl-[GcvH]:protein N-octanoyltransferase: L-lysyl-[lipoyl-carrier protein] + N(6)-octanoyl-L-lysyl-[glycine-cleavage complex H protein] <=> L-lysyl-[glycine-cleavage complex H protein] + N(6)-octanoyl-L-lysyl-[lipoyl-carrier protein] [generic compartment 1]. Genes: lipL. EC 2.3.1.204
- acetyl-CoA C-acyltransferase: acetyl-CoA + an acyl-CoA <=> CoA + a 3-oxoacyl-CoA [generic compartment 1]. Genes: fadA. EC 2.3.1.16
- beta-ketoacyl-[acyl-carrier-protein] synthase I: a fatty acyl-[ACP] + carboxyacetyl-[acyl-carrier protein] <=> holo-[ACP] + a 3-oxoacyl-[ACP] + CO2 [generic compartment 1]. Genes: fabF. EC 2.3.1.41
- gamma-glutamyltransferase: an N-terminal L-alpha-aminoacyl-[peptide] + 5-L-glutamyl amino acid <=> an N-terminal (5-L-glutamyl)-[peptide] + an alpha-amino acid [generic compartment 1]. Genes: ggt or hpxW. EC 2.3.2.2
- beta-lysine N(6)-acetyltransferase: acetyl-CoA + (3S)-3,6-diaminohexanoate <=> CoA + H(+) + (3S)-6-acetamido-3-aminohexanoate [generic compartment 1]. Genes: kamB. EC 2.3.1.264
- N(6)-L-threonylcarbamoyladenine synthase: adenosine(37) in tRNA + L-threonylcarbamoyladenylate <=> N(6)-L-threonylcarbamoyladenosine(37) in tRNA + AMP [generic compartment 1]. Genes: tsaD. EC 2.3.1.234
- [acyl-carrier-protein] S-malonyltransferase: holo-[ACP] + malonyl-CoA <=> CoA + carboxyacetyl-[acyl-carrier protein] [generic compartment 1]. Genes: fabD or pksC or pksE. EC 2.3.1.39
- beta-ketodecanoyl-[acyl-carrier-protein] synthase: 3-oxodecanoyl-[ACP] + CoA + CO2 <=> octanoyl-CoA + carboxyacetyl-[acyl-carrier protein] [generic compartment 1]. Genes: fabHA. EC 2.3.1.207
- branched-chain beta-ketoacyl-[acyl-carrier-protein] synthase: 4-methyl-3-oxopentanoyl-[ACP] + CoA + CO2 <=> 2-methylpropanoyl-CoA + carboxyacetyl-[acyl-carrier protein] [generic compartment 1]. Genes: fabHA or fabHB. EC 2.3.1.300
- branched-chain beta-ketoacyl-[acyl-carrier-protein] synthase: 5-methyl-3-oxohexanoyl-[ACP] + CoA + CO2 <=> 3-methylbutanoyl-CoA + carboxyacetyl-[acyl-carrier protein] [generic compartment 1]. Genes: fabHA or fabHB. EC 2.3.1.300
- branched-chain beta-ketoacyl-[acyl-carrier-protein] synthase: CoA + CO2 + (4S)-4-methyl-3-oxohexanoyl-[ACP] <=> (2S)-2-methylbutanoyl-CoA + carboxyacetyl-[acyl-carrier protein] [generic compartment 1]. Genes: fabHA or fabHB. EC 2.3.1.300
- 8-amino-7-oxononanoate synthase: holo-[ACP] + CO2 + (8S)-8-amino-7-oxononanoate <=> 6-carboxyhexanoyl-[ACP] + L-alanine [generic compartment 1]. Genes: kbl or bioFC. EC 2.3.1.47
- phosphate acyltransferase: a fatty acyl-[ACP] + phosphate <=> holo-[ACP] + an acyl phosphate [generic compartment 1]. Genes: plsX. EC 2.3.1.274
- 1-acyl-sn-glycerol-3-phosphate acyltransferase: a fatty acyl-[ACP] + a 1-acyl-sn-glycero-3-phosphate <=> holo-[ACP] + a 1,2-diacyl-sn-glycero-3-phosphate [generic compartment 1]. Genes: plsC. EC 2.3.1.n4
- protein acetyllysine N-acetyltransferase: N(6)-acetyl-L-lysyl-[protein] + NAD(+) + H2O <=> L-lysyl-[protein] + nicotinamide + 2''-O-acetyl-ADP-D-ribose [generic compartment 1]. Genes: srtN. EC 2.3.1.286
- [ribosomal protein uS5]-alanine N-acetyltransferase: N-terminal L-alanyl-[ribosomal protein uS5] + acetyl-CoA <=> N-terminal N(alpha)-acetyl-L-alanyl-[ribosomal protein uS5] + CoA [generic compartment 1]. Genes: yjcK. EC 2.3.1.267
- [ribosomal protein bS18]-alanine N-acetyltransferase: N-terminal L-alanyl-[ribosomal protein bS18] + acetyl-CoA <=> N-terminal N(alpha)-acetyl-L-alanyl-[ribosomal protein bS18] + CoA [generic compartment 1]. Genes: rimI. EC 2.3.1.266
- cyclo(L-leucyl-L-leucyl) synthase: 2 tRNA(Leu) + cyclo(L-leucyl-L-leucyl) <=> 2 L-Leucyl-tRNA(Leu) [generic compartment 1]. Genes: pchC. EC 2.3.2.22
- protein-glutamine gamma-glutamyltransferase: L-glutaminyl-[protein] + L-lysyl-[protein] <=> [protein]-L-lysyl-N(6)-5-L-glutamyl-[protein] + NH4(+) [generic compartment 1]. Genes: tgl. EC 2.3.2.13
- beta-ketoacyl-[acyl-carrier-protein] synthase II: (9Z)-hexadecenoyl-[ACP] + carboxyacetyl-[acyl-carrier protein] <=> 3-oxo-(11Z)-octadecenoyl-[ACP] + holo-[ACP] + CO2 [generic compartment 1]. Genes: fabF. EC 2.3.1.179
- acetyl-CoA + S-[(2R)-succino]-L-cysteine <=> CoA + H(+) + N-acetyl-S-(2-succino)-L-cysteine [generic compartment 1]. Genes: snaB. EC 2.3.1.M101
- 2-isopropylmalate synthase: acetyl-CoA + 3-methyl-2-oxobutanoate + H2O <=> CoA + H(+) + (2S)-2-isopropylmalate [generic compartment 1]. Genes: leuA. EC 2.3.3.13
- phosphate acetyltransferase: acetyl-CoA + phosphate <=> CoA + acetyl phosphate [generic compartment 1]. Genes: pta. EC 2.3.1.8
- serine O-acetyltransferase: acetyl-CoA + L-serine <=> CoA + O-acetyl-L-serine [generic compartment 1]. Genes: cysE. EC 2.3.1.30
- diamine N-acetyltransferase: acetyl-CoA + spermidine <=> CoA + H(+) + N(1)-acetylspermidine [generic compartment 1]. Genes: bltD. EC 2.3.1.57
- maltose O-acetyltransferase: acetyl-CoA + D-maltose <=> CoA + 1-O-acetylmaltose [generic compartment 1]. Genes: maa. EC 2.3.1.79
- acetyl-CoA C-acetyltransferase: acetoacetyl-CoA + CoA <=> 2 acetyl-CoA [generic compartment 1]. Genes: mmgA. EC 2.3.1.9
- tetrahydrodipicolinate N-acetyltransferase: acetyl-CoA + (S)-2,3,4,5-tetrahydrodipicolinate + H2O <=> CoA + L-2-acetamido-6-oxoheptanedioate [generic compartment 1]. Genes: dapH. EC 2.3.1.89
- citrate synthase (unknown stereospecificity): acetyl-CoA + oxaloacetate + H2O <=> citrate + CoA + H(+) [generic compartment 1]. Genes: citZ or citA or mmgD. EC 2.3.3.16
- diamine N-acetyltransferase: acetyl-CoA + spermine <=> CoA + H(+) + N(1)-acetylspermine [generic compartment 1]. Genes: bltD. EC 2.3.1.57
- glutamate N-acetyltransferase: N-acetyl-L-glutamate + L-ornithine <=> L-glutamate + N(2)-acetyl-L-ornithine [generic compartment 1]. Genes: argJ. EC 2.3.1.35
- chalcone synthase: 3 malonyl-CoA + (E)-4-coumaroyl-CoA + 3 H(+) <=> 4 CoA + 3 CO2 + 2',4,4',6'-tetrahydroxychalcone [generic compartment 1]. Genes: bpsA. EC 2.3.1.74
- glucosamine-1-phosphate N-acetyltransferase: acetyl-CoA + alpha-D-glucosamine 1-phosphate <=> CoA + N-acetyl-alpha-D-glucosamine 1-phosphate + H(+) [generic compartment 1]. Genes: glmU. EC 2.3.1.157
- UDP-N-acetylbacillosamine N-acetyltransferase: acetyl-CoA + UDP-N-acetylbacillosamine <=> CoA + UDP-N,N'-diacetylbacillosamine + H(+) [generic compartment 1]. Genes: epsM. EC 2.3.1.203
- acyl phosphate:glycerol-3-phosphate acyltransferase: a 1-acyl-sn-glycero-3-phosphate + phosphate <=> an acyl phosphate + sn-glycerol 3-phosphate [generic compartment 1]. Genes: plsY. EC 2.3.1.275
- gamma-glutamyltransferase: an S-substituted L-cysteinylglycine + L-glutamate <=> an S-substituted glutathione + H2O [generic compartment 1]. Genes: ggt or hpxW. EC 2.3.2.2, 3.4.19.13
- 2-methylcitrate synthase: propanoyl-CoA + oxaloacetate + H2O <=> CoA + 2-methylcitrate + H(+) [generic compartment 1]. Genes: mmgD. EC 2.3.3.5
- amino-acid N-acetyltransferase: acetyl-CoA + L-glutamate <=> CoA + N-acetyl-L-glutamate + H(+) [generic compartment 1]. Genes: argJ. EC 2.3.1.1
- cysteine-S-conjugate N-acetyltransferase: acetyl-CoA + S-benzyl-L-cysteine <=> N-acetyl-S-benzyl-L-cysteine + CoA + H(+) [generic compartment 1]. Genes: snaA. EC 2.3.1.80
- cysteine-S-conjugate N-acetyltransferase: acetyl-CoA + S-methyl-L-cysteine <=> N-acetyl-S-methyl-L-cysteine + CoA + H(+) [generic compartment 1]. Genes: snaA. EC 2.3.1.80
